# Multi-process regulation > SnRK1-kinase regulatory system > SnRK1 protein kinase complex > regulatory subunit betagamma

Organism: Phyllostachys edulis
Source: MapMan bin assignment (PLAZA 5.0)

Genes assigned to this bin (5):
- PH02Gene08925
- PH02Gene21314
- PH02Gene08940
- PH02Gene08943
- PH02Gene29363

Identifier: 27.3.1.4
Parent bin: Multi-process regulation > SnRK1-kinase regulatory system > SnRK1 protein kinase complex
